# Solute transport > carrier-mediated transport > MFS superfamily > sugar transporter (SUT/SUC)

Organism: Carica papaya
Source: MapMan bin assignment (PLAZA 5.0)

Genes assigned to this bin (4):
Cpa.g.sc183.30, Cpa.g.sc394.2, Cpa.g.sc394.3, Cpa.g.sc66.71

Identifier: 24.2.2.4
Parent bin: Solute transport > carrier-mediated transport > MFS superfamily
